EMBL GEMs Beijerinckia indica subsp indica ATCC 9039: Glycerolipid metabolism
Organism: Beijerinckia indica subsp indica ATCC 9039
3 reactions and 4 genes.
The model file names no subsystems; reactions are grouped by the subsystem or pathway that their identifiers have in BiGG, VMH, KEGG or MetaCyc, so a group may be only a fragment of its pathway.

reaction | equation | compartment | EC | gene rule | PMID
ALCD19y: Alcohol dehydrogenase  glycerol  NADP | D-Glyceraldehyde + H+ + NADPH -> Glycerol + NADP+ | cytosol | 1.1.1.72 | WP_012383880.1 or WP_012383919.1 | -
DHAK: Dihydroxyacetone kinase | ATP + Dihydroxyacetone -> ADP + Dihydroxyacetone phosphate + H+ | cytosol | 2.7.1.29 | WP_081433746.1 | -
GLYALDDr: D-Glyceraldehyde dehydrogenase | D-Glyceraldehyde + H2O + NAD+ -> (R)-Glycerate + 2 H+ + NADH | cytosol | 1.2.1.3 | WP_012385772.1 | -